Organism: Homo sapiens
Evidence: text mining, prediction, high-throughput screens or automatic expansion of pathway diagrams; not curated as such by hand

Text-mined or predicted regulation:
CDK1 (Cyclin-dependent kinase 1) acts on [this gene product] [NetworKIN; PMID 17570479]
GSK3B (Glycogen synthase kinase-3 beta) acts on [this gene product] [NetworKIN; PMID 17570479]
MAP3K8 (Mitogen-activated protein kinase kinase kinase 8) acts on [this gene product] [Sparser; PMID 19968761]
MAPK9 (Mitogen-activated protein kinase 9) acts on [this gene product] [NetworKIN; PMID 17570479]
Transcription factors without a cited paper, each regulates transcription of [this gene product]: CTCF, E2F1, EGR1, FOS, FOXA1, GATA3, STAT1, TFAP2C, ZNF263 [PAZAR, DoRothEA confidence D]; REST [ReMap, DoRothEA confidence D]
Phosphorylation at Ser253 by CDK1 [KEA; PMID 17570479]; GSK3B [KEA; PMID 17570479]; MAPK9 [KEA; PMID 17570479]
Phosphorylation at Thr321 by MAPK1 [Sparser; PMID 19968761]; MAP3K8 [Sparser; PMID 19968761]

Target: CACNG2
Identifier: Q9Y698
Protein name: Voltage-dependent calcium channel gamma-2 subunit